Organism: Chenopodium quinoa
Source: MapMan bin assignment (PLAZA 5.0)

Genes assigned to this bin (5):
- AUR62010891
- AUR62006626
- LOC110689729 (mitochondrial import inner membrane translocase subunit TIM17-2-like)
- AUR62010890
- AUR62021402

MapMan bin: Protein translocation > mitochondrion > inner mitochondrion membrane TIM translocation system > component Tim17
Identifier: 23.2.3.4
Parent bin: Protein translocation > mitochondrion > inner mitochondrion membrane TIM translocation system
